A KEGG organism pathway
Organism: Lentibacillus sp. CBA3610 (Prokaryotes > Bacteria > Bacilli > Lentibacillus)
Genes are placed on KEGG's reference pathway by orthology. The organism may not use every step.
Only part of this genome's gene assignments is listed here.

## Reactions
D-Fructose 6-phosphate => D-Fructose 1,6-bisphosphate. ATP + D-Fructose 6-phosphate <=> ADP + D-Fructose 1,6-bisphosphate (R00756, EC 2.7.1.11). Catalysed by 6-phosphofructokinase 1: pfkA (Len3610_08695).
D-Fructose 1,6-bisphosphate <=> Glycerone phosphate + D-Glyceraldehyde 3-phosphate (R01068, EC 4.1.2.13). Catalysed by fructose-bisphosphate aldolase, class I: Len3610_11515.
D-Glyceraldehyde 3-phosphate <=> 3-Phospho-D-glyceroyl phosphate. D-Glyceraldehyde 3-phosphate + Orthophosphate + NAD+ <=> 3-Phospho-D-glyceroyl phosphate + NADH + H+ (R01061, EC 1.2.1.59). Catalysed by glyceraldehyde-3-phosphate dehydrogenase (NAD(P)+) (phosphorylating): Len3610_08620.
D-Glyceraldehyde 3-phosphate <=> 3-Phospho-D-glyceroyl phosphate. D-Glyceraldehyde 3-phosphate + Orthophosphate + NADP+ <=> 3-Phospho-D-glyceroyl phosphate + NADPH + H+ (R01063, EC 1.2.1.59). Catalysed by glyceraldehyde-3-phosphate dehydrogenase (NAD(P)+) (phosphorylating): Len3610_08620.
Phosphoenolpyruvate => Pyruvate. ATP + Pyruvate <=> ADP + Phosphoenolpyruvate (R00200, EC 2.7.1.40). Catalysed by pyruvate kinase: pyk (Len3610_08690).
D-Fructose 1,6-bisphosphate => D-Fructose 6-phosphate. D-Fructose 1,6-bisphosphate + H2O <=> D-Fructose 6-phosphate + Orthophosphate (R00762, EC 3.1.3.11). Catalysed by fructose-1,6-bisphosphatase II: glpX (Len3610_13650).
Pyruvate + Thiamin diphosphate => 2-(alpha-Hydroxyethyl)thiamine diphosphate. Pyruvate + Thiamin diphosphate <=> 2-(alpha-Hydroxyethyl)thiamine diphosphate + CO2 (R00014, EC 1.2.4.1). Catalysed by pyruvate dehydrogenase E1 component subunit alpha: pdhA (Len3610_04120).
2-(alpha-Hydroxyethyl)thiamine diphosphate + Enzyme N6-(lipoyl)lysine <=> [Dihydrolipoyllysine-residue acetyltransferase] S-acetyldihydrolipoyllysine + Thiamin diphosphate (R03270, EC 1.2.4.1). Catalysed by pyruvate dehydrogenase E1 component subunit alpha: pdhA.
Enzyme N6-(dihydrolipoyl)lysine <=> Enzyme N6-(lipoyl)lysine. Enzyme N6-(dihydrolipoyl)lysine + NAD+ <=> Enzyme N6-(lipoyl)lysine + NADH + H+ (R07618, EC 1.8.1.4). Catalysed by dihydrolipoyl dehydrogenase: lpdA (Len3610_06380).
Acetaldehyde <=> Acetate. Acetaldehyde + NAD+ + H2O <=> Acetate + NADH + H+ (R00710, EC 1.2.1.3). Catalysed by aldehyde dehydrogenase (NAD+): Len3610_00445, Len3610_06260.
Acetaldehyde <=> Acetate. Acetaldehyde + NADP+ + H2O <=> Acetate + NADPH + H+ (R00711, EC 1.2.1.-). Catalysed by aldehyde dehydrogenase: Len3610_10550.
Salicin 6-phosphate => beta-D-Glucose 6-phosphate. Salicin 6-phosphate + H2O <=> Salicyl alcohol + beta-D-Glucose 6-phosphate (R05134, EC 3.2.1.86). Catalysed by 6-phospho-beta-glucosidase: Len3610_10655.
Arbutin 6-phosphate => beta-D-Glucose 6-phosphate. Arbutin 6-phosphate + H2O <=> Hydroquinone + beta-D-Glucose 6-phosphate (R05133, EC 3.2.1.86). Catalysed by 6-phospho-beta-glucosidase: Len3610_10655.

The pathway described above: Glycolysis / Gluconeogenesis - Lentibacillus sp. CBA3610
KEGG pathway lex00010
Class: Metabolism > Carbohydrate metabolism

## Modules complete in this genome
Glycolysis, core module involving three-carbon compounds (M00002)
Glycolysis (Embden-Meyerhof pathway), glucose => pyruvate (M00001)
